A KEGG organism pathway
Organism: Corynebacterium pseudotuberculosis Ft_2193/67 (Prokaryotes > Bacteria > Actinomycetota > Corynebacterium)
The steps and any description are KEGG's general ones. This genome's genes are matched to them by orthology.

## Reaction sequence 1
1. 5-Phospho-alpha-D-ribose 1-diphosphate <=> 1-(5-Phospho-D-ribosyl)-ATP. 1-(5-Phospho-D-ribosyl)-ATP + Diphosphate <=> ATP + 5-Phospho-alpha-D-ribose 1-diphosphate (R01071, EC 2.4.2.17). Catalysed by ATP phosphoribosyltransferase: CPTC_01608.
2. 1-(5-Phospho-D-ribosyl)-ATP => Phosphoribosyl-AMP. 1-(5-Phospho-D-ribosyl)-ATP + H2O <=> Phosphoribosyl-AMP + Diphosphate (R04035, EC 3.6.1.31). Catalysed by phosphoribosyl-ATP pyrophosphohydrolase: CPTC_01609.
3. Phosphoribosyl-AMP => 5-(5-Phospho-D-ribosylaminoformimino)-1-(5-phosphoribosyl)-imidazole-4-carboxamide. Phosphoribosyl-AMP + H2O <=> 5-(5-Phospho-D-ribosylaminoformimino)-1-(5-phosphoribosyl)-imidazole-4-carboxamide (R04037, EC 3.5.4.19). Catalysed by phosphoribosyl-AMP cyclohydrolase: CPTC_01931.
4. 5-(5-Phospho-D-ribosylaminoformimino)-1-(5-phosphoribosyl)-imidazole-4-carboxamide <=> N-(5'-Phospho-D-1'-ribulosylformimino)-5-amino-1-(5''-phospho-D-ribosyl)-4-imidazolecarboxamide (R04640, EC 5.3.1.16). Catalysed by phosphoribosyl isomerase A: CPTC_01935.
5. N-(5'-Phospho-D-1'-ribulosylformimino)-5-amino-1-(5''-phospho-D-ribosyl)-4-imidazolecarboxamide => D-erythro-1-(Imidazol-4-yl)glycerol 3-phosphate. N-(5'-Phospho-D-1'-ribulosylformimino)-5-amino-1-(5''-phospho-D-ribosyl)-4-imidazolecarboxamide + L-Glutamine <=> D-erythro-1-(Imidazol-4-yl)glycerol 3-phosphate + 1-(5'-Phosphoribosyl)-5-amino-4-imidazolecarboxamide + L-Glutamate (R04558, EC 4.3.2.10). Catalysed by imidazole glycerol-phosphate synthase subunit HisF: CPTC_01933; imidazole glycerol-phosphate synthase subunit HisH: CPTC_01936.
6. D-erythro-1-(Imidazol-4-yl)glycerol 3-phosphate => 3-(Imidazol-4-yl)-2-oxopropyl phosphate. D-erythro-1-(Imidazol-4-yl)glycerol 3-phosphate <=> 3-(Imidazol-4-yl)-2-oxopropyl phosphate + H2O (R03457, EC 4.2.1.19). Catalysed by imidazoleglycerol-phosphate dehydratase: CPTC_01939.
7. 3-(Imidazol-4-yl)-2-oxopropyl phosphate <=> L-Histidinol phosphate. L-Histidinol phosphate + 2-Oxoglutarate <=> 3-(Imidazol-4-yl)-2-oxopropyl phosphate + L-Glutamate (R03243, EC 2.6.1.9). Catalysed by histidinol-phosphate aminotransferase: CPTC_00546, CPTC_01940, CPTC_02082.
8. L-Histidinol phosphate => L-Histidinol. L-Histidinol phosphate + H2O <=> L-Histidinol + Orthophosphate (R03013, EC 3.1.3.15). Catalysed by histidinol-phosphatase: CPTC_00068.
9. L-Histidinol => L-Histidinal. L-Histidinol + NAD+ <=> L-Histidinal + NADH + H+ (R03012, EC 1.1.1.23). Catalysed by histidinol dehydrogenase: CPTC_01941.
10. L-Histidinal => L-Histidine. L-Histidinal + H2O + NAD+ <=> L-Histidine + NADH + H+ (R01163, EC 1.1.1.23). Catalysed by histidinol dehydrogenase: CPTC_01941.

## Compounds on the reference map, across all species
L-Glutamate; 2-Oxoglutarate; L-Aspartate; 5-Phospho-alpha-D-ribose 1-diphosphate; L-Histidine; Carnosine; Histamine; N-Formimino-L-glutamate; Urocanate; L-Histidinol; N-Formyl-L-aspartate; N-Formyl-L-glutamate; L-Histidinol phosphate; N(pi)-Methyl-L-histidine; beta-Alanyl-N(pi)-methyl-L-histidine; 3-(Imidazol-4-yl)-2-oxopropyl phosphate; L-Histidinal; 1-(5-Phospho-D-ribosyl)-ATP; Phosphoribosyl-AMP; Imidazole-4-acetate; Imidazol-5-yl-pyruvate; N-Formimino-L-aspartate; 4-Imidazolone-5-propanoate; 1-(5-Phosphoribosyl)imidazole-4-acetate; D-erythro-1-(Imidazol-4-yl)glycerol 3-phosphate; 1-(5'-Phosphoribosyl)-5-amino-4-imidazolecarboxamide; 5-(5-Phospho-D-ribosylaminoformimino)-1-(5-phosphoribosyl)-imidazole-4-carboxamide; N-(5'-Phospho-D-1'-ribulosylformimino)-5-amino-1-(5''-phospho-D-ribosyl)-4-imidazolecarboxamide; N-Methylhistamine; Imidazole-4-acetaldehyde; (1-Ribosylimidazole)-4-acetate; 4-Imidazolone-5-acetate; 4-(beta-Acetylaminoethyl)imidazole; Hydantoin-5-propionate; Imidazole lactate; Ergothioneine; Thiourocanic acid; 4-Oxoglutaramate; Hercynine; Methylimidazole acetaldehyde; Methylimidazoleacetic acid; N-Carbamyl-L-glutamate; Isoglutamine; Formylisoglutamine; Dihydrourocanate; S-(Hercyn-2-yl)-L-cysteine S-oxide; gamma-L-Glutamyl-S-(hercyn-2-yl)-L-cysteine S-oxide

This pathway is Histidine metabolism - Corynebacterium pseudotuberculosis Ft_2193/67.
KEGG pathway cpsf00340
Class: Metabolism > Amino acid metabolism

## Modules complete in this genome
  Histidine biosynthesis, PRPP => histidine (M00026)

## Related pathways
  Pentose phosphate pathway; Purine metabolism; Alanine, aspartate and glutamate metabolism
